MapMan bin: Protein homeostasis > proteolysis > serine-type peptidase activities > chloroplast Clp-type protease complex > plant-specific stabilizing component ClpT
Species: Capsicum annuum
Database: MapMan bin assignment (PLAZA 5.0)
Identifier: 19.4.2.9.3
Parent bin: Protein homeostasis > proteolysis > serine-type peptidase activities > chloroplast Clp-type protease complex

Genes assigned to this bin (2):
- CAN.G630.51
- CAN.G916.1
